Organism: Oryza brachyantha
Source: MapMan bin assignment (PLAZA 5.0)

Genes assigned to this bin (8):
LOC102713160, OB03G23890, OB05G16630, OB02G18340, OB06G24710, OB02G19760, OB10G26470, LOC102721740

MapMan bin: Phytohormone action > abscisic acid > perception and signalling > receptor activities > cytoplasm-localized receptor complex > receptor component PYL/RCAR
Identifier: 11.1.2.1.1.1
Parent bin: Phytohormone action > abscisic acid > perception and signalling > receptor activities > cytoplasm-localized receptor complex
